N-Glycan biosynthesis - Talpa occidentalis (Iberian mole)
KEGG pathway tod00510
Organism: Talpa occidentalis (Iberian mole) (Eukaryotes > Animals > Mammals > Eulipotyphla)
Derived from the reference map by orthology, which does not show that the pathway is active here.
Class: Metabolism > Glycan biosynthesis and metabolism

N-glycans or asparagine-linked glycans are major constituents of glycoproteins in eukaryotes. N-glycans are covalently attached to asparagine with the consensus sequence of Asn-X-Ser/Thr by an N-glycosidic bond, GlcNAc b1- Asn. Biosynthesis of N-glycans begins on the cytoplasmic face of the ER membrane with the transferase reaction of UDP-GlcNAc and the lipid-like precursor P-Dol (dolichol phosphate) to generate GlcNAc a1- PP-Dol. After sequential addition of monosaccharides by ALG glycosyltransferases, the N-glycan precursor is attached by the OST (oligosaccharyltransferase) complex to the polypeptide chain that is being synthesized and translocated through the ER membrane. The protein-bound N-glycan precursor is subsequently trimmed, extended, and modified in the ER and Golgi by a complex series of reactions catalyzed by membrane-bound glycosidases and glycosyltransferases. N-glycans thus synthesized are classified into three types: high-mannose type, complex type, and hybrid type. Defects in N-glycan biosynthesis lead to a variety of human diseases known as congenital disorders of glycosylation.

N-glycan precursor biosynthesis (module M00055, complete in this genome)
(1) Dolichyl phosphate => N-Acetyl-D-glucosaminyldiphosphodolichol. UDP-N-acetyl-alpha-D-glucosamine + Dolichyl phosphate <=> UMP + N-Acetyl-D-glucosaminyldiphosphodolichol (R05969, EC 2.7.8.15). Catalysed by UDP-N-acetylglucosamine--dolichyl-phosphate N-acetylglucosaminephosphotransferase: DPAGT1 (119240749).
(2) N-Acetyl-D-glucosaminyldiphosphodolichol => N,N'-Chitobiosyldiphosphodolichol. UDP-N-acetyl-D-glucosamine + N-Acetyl-D-glucosaminyldiphosphodolichol <=> UDP + N,N'-Chitobiosyldiphosphodolichol (R05970, EC 2.4.1.141). Catalysed by beta-1,4-N-acetylglucosaminyltransferase: ALG13 (119245551); beta-1,4-N-acetylglucosaminyltransferase: ALG14 (119235680).
(3) N,N'-Chitobiosyldiphosphodolichol => (GlcNAc)2 (Man)1 (PP-Dol)1. GDP-D-mannose + N,N'-Chitobiosyldiphosphodolichol <=> GDP + G00003 (R05972, EC 2.4.1.142). Catalysed by beta-1,4-mannosyltransferase: ALG1 (119241958).
(4) (GlcNAc)2 (Man)1 (PP-Dol)1 => (GlcNAc)2 (Man)2 (PP-Dol)1. GDP-D-mannose + G00003 <=> GDP + G00004 (R05973, EC 2.4.1.132). Catalysed by alpha-1,3/alpha-1,6-mannosyltransferase: ALG2 (119231085).
(5) (GlcNAc)2 (Man)2 (PP-Dol)1 => (GlcNAc)2 (Man)3 (PP-Dol)1. GDP-D-mannose + G00004 <=> GDP + G00005 (R06238, EC 2.4.1.257). Catalysed by alpha-1,3/alpha-1,6-mannosyltransferase: ALG2.
(6) (GlcNAc)2 (Man)3 (PP-Dol)1 => (GlcNAc)2 (Man)4 (PP-Dol)1. G00005 + GDP-D-mannose <=> G10526 + GDP (R06127, EC 2.4.1.131). Catalysed by alpha-1,2-mannosyltransferase: ALG11 (119258871).
(7) (GlcNAc)2 (Man)4 (PP-Dol)1 => (GlcNAc)2 (Man)5 (PP-Dol)1. G10526 + GDP-D-mannose <=> G00006 + GDP (R06128, EC 2.4.1.131). Catalysed by alpha-1,2-mannosyltransferase: ALG11.
(8) (GlcNAc)2 (Man)5 (PP-Dol)1 => (GlcNAc)2 (Man)6 (PP-Dol)1. Dolichyl phosphate D-mannose + G00006 <=> Dolichyl phosphate + G10595 (R06258, EC 2.4.1.258). Catalysed by alpha-1,3-mannosyltransferase: ALG3 (119257343).
(9) (GlcNAc)2 (Man)6 (PP-Dol)1 => (GlcNAc)2 (Man)7 (PP-Dol)1. Dolichyl phosphate D-mannose + G10595 <=> Dolichyl phosphate + G10596 (R06259, EC 2.4.1.259). Catalysed by alpha-1,2-mannosyltransferase: ALG9 (119240661).
(10) (GlcNAc)2 (Man)7 (PP-Dol)1 => (GlcNAc)2 (Man)8 (PP-Dol)1. Dolichyl phosphate D-mannose + G10596 <=> Dolichyl phosphate + G10597 (R06260, EC 2.4.1.260). Catalysed by alpha-1,6-mannosyltransferase: ALG12 (119247142).
(11) (GlcNAc)2 (Man)8 (PP-Dol)1 => (GlcNAc)2 (Man)9 (PP-Dol)1. Dolichyl phosphate D-mannose + G10597 <=> Dolichyl phosphate + G00007 (R06261, EC 2.4.1.261). Catalysed by alpha-1,2-mannosyltransferase: ALG9.
(12) From the substrate of step 1: Dolichyl phosphate => Dolichyl beta-D-glucosyl phosphate. UDP-glucose + Dolichyl phosphate <=> UDP + Dolichyl beta-D-glucosyl phosphate (R01005, EC 2.4.1.117). Catalysed by dolichyl-phosphate beta-glucosyltransferase: ALG5 (119258848).
(13) Dolichyl beta-D-glucosyl phosphate + (GlcNAc)2 (Man)9 (PP-Dol)1 => (Glc)1 (GlcNAc)2 (Man)9 (PP-Dol)1. Dolichyl D-glucosyl phosphate + G00007 <=> Dolichyl phosphate + G10598 (R06262, EC 2.4.1.267). Catalysed by alpha-1,3-glucosyltransferase: ALG6 (119235736).
(14) (Glc)1 (GlcNAc)2 (Man)9 (PP-Dol)1 => (Glc)2 (GlcNAc)2 (Man)9 (PP-Dol)1. Dolichyl D-glucosyl phosphate + G10598 <=> Dolichyl phosphate + G10599 (R06263, EC 2.4.1.265). Catalysed by alpha-1,3-glucosyltransferase: ALG8 (119255668).
(15) (Glc)2 (GlcNAc)2 (Man)9 (PP-Dol)1 => (Glc)3 (GlcNAc)2 (Man)9 (PP-Dol)1. Dolichyl D-glucosyl phosphate + G10599 <=> Dolichyl phosphate + G00008 (R06264, EC 2.4.1.256). Catalysed by alpha-1,2-glucosyltransferase: ALG10 (119247118).

N-glycan biosynthesis, complex type (module M00075, complete in this genome)
(1) (GlcNAc)3 (Man)5 (Asn)1 => (GlcNAc)3 (Man)3 (Asn)1. G00013 + 2 H2O <=> G00014 + 2 alpha-D-Mannose (R05984, EC 3.2.1.114). Catalysed by alpha-mannosidase II: MAN2A2 (119244240), MAN2A1 (119260546).
(2) (GlcNAc)3 (Man)3 (Asn)1 => (GlcNAc)4 (Man)3 (Asn)1. UDP-N-acetyl-D-glucosamine + G00014 <=> UDP + G00015 (R05985, EC 2.4.1.143). Catalysed by alpha-1,6-mannosyl-glycoprotein beta-1,2-N-acetylglucosaminyltransferase: MGAT2 (119239061).
(3) (GlcNAc)4 (Man)3 (Asn)1 => (GlcNAc)5 (Man)3 (Asn)1. UDP-N-acetyl-D-glucosamine + G00015 <=> UDP + G00019 (R05986, EC 2.4.1.144). Catalysed by beta-1,4-mannosyl-glycoprotein beta-1,4-N-acetylglucosaminyltransferase: MGAT3 (119247244).
(4) From the product of step 2: (GlcNAc)4 (Man)3 (Asn)1 => (GlcNAc)5 (Man)3 (Asn)1. UDP-N-acetyl-D-glucosamine + G00015 <=> UDP + G00020 (R05987, EC 2.4.1.145). Catalysed by alpha-1,3-mannosylglycoprotein beta-1,4-N-acetylglucosaminyltransferase A/B: MGAT4D (119233909), MGAT4B (119235796), MGAT4A (119259247).
(5) (GlcNAc)5 (Man)3 (Asn)1 => (GlcNAc)6 (Man)3 (Asn)1. UDP-N-acetyl-D-glucosamine + G00020 <=> UDP + G00021 (R05991, EC 2.4.1.155). Catalysed by alpha-1,3(6)-mannosylglycoprotein beta-1,6-N-acetyl-glucosaminyltransferase: MGAT5 (119255776); mannosyl alpha-1,6-glycoprotein beta-1,6-N-acetyl-glucosaminyltransferase, isozyme B: MGAT5B (119230931).
(6) (GlcNAc)6 (Man)3 (Asn)1 => (GlcNAc)7 (Man)3 (Asn)1. UDP-N-acetyl-D-glucosamine + G00021 <=> UDP + G00022 (R05992, EC 2.4.1.201). Catalysed by alpha-1,3-mannosylglycoprotein beta-1,4-N-acetylglucosaminyltransferase C: MGAT4C (119248274).
(7) From the product of step 2: (GlcNAc)4 (Man)3 (Asn)1 => Core fucose. GDP-L-fucose + G00015 <=> GDP + Core fucose (R05988, EC 2.4.1.68). Catalysed by glycoprotein 6-alpha-L-fucosyltransferase: FUT8 (119239196).
(8) Core fucose => (Gal)2 (GlcNAc)4 (LFuc)1 (Man)3 (Asn)1. 2 UDP-D-galactose + Core fucose <=> 2 UDP + G00017 (R05989, EC 2.4.1.38). Catalysed by beta-1,4-galactosyltransferase 1: B4GALT1 (119232854); beta-1,4-galactosyltransferase 2: B4GALT2 (119235997); beta-1,4-galactosyltransferase 3: B4GALT3 (119241378).
(9) (Gal)2 (GlcNAc)4 (LFuc)1 (Man)3 (Asn)1 => DS 3. 2 CMP-N-acetylneuraminate + G00017 <=> 2 CMP + DS 3 (R05990, EC 2.4.3.1). Catalysed by beta-galactoside alpha-2,6-sialyltransferase (sialyltransferase 1): ST6GAL1 (119257382).

N-glycan precursor trimming (module M00073, complete in this genome)
(1) (Glc)3 (GlcNAc)2 (Man)9 (Asn)1 => (Glc)2 (GlcNAc)2 (Man)9 (Asn)1. H2O + G00009 <=> beta-D-Glucose + G00171 (R05979, EC 3.2.1.106). Catalysed by mannosyl-oligosaccharide glucosidase: MOGS (119259092).
(2) (Glc)2 (GlcNAc)2 (Man)9 (Asn)1 => (Glc)1 (GlcNAc)2 (Man)9 (Asn)1. H2O + G00171 <=> D-Glucose + G00010 (R05980, EC 3.2.1.207). Catalysed by mannosyl-oligosaccharide alpha-1,3-glucosidase: GANAB (119250042).
(3) (Glc)1 (GlcNAc)2 (Man)9 (Asn)1 => (GlcNAc)2 (Man)9 (Asn)1. H2O + G00010 <=> D-Glucose + G00011 (R05981, EC 3.2.1.207). Catalysed by mannosyl-oligosaccharide alpha-1,3-glucosidase: GANAB.
(4) (GlcNAc)2 (Man)9 (Asn)1 => (GlcNAc)2 (Man)8 (Asn)1. H2O + G00011 <=> D-Mannose + G10694 (R06722, EC 3.2.1.209). Catalysed by endoplasmic reticulum Man9GlcNAc2 1,2-alpha-mannosidase: MAN1B1 (119231168).
(5) (GlcNAc)2 (Man)8 (Asn)1 => (GlcNAc)2 (Man)5 (Asn)1. G10694 + 3 H2O <=> G00012 + 3 D-Mannose (R12479, EC 3.2.1.113). Catalysed by mannosyl-oligosaccharide alpha-1,2-mannosidase: MAN1C1 (119236521), MAN1A2 (119236697), MAN1A1 (119251516).

Further reactions
  (Glc)3 (GlcNAc)2 (Man)9 (PP-Dol)1 + Protein asparagine => Dolichyl diphosphate + (Glc)3 (GlcNAc)2 (Man)9 (Asn)1. Protein asparagine + G00008 <=> Dolichyl diphosphate + G00009 (R05976, EC 2.4.99.18). Catalysed by dolichyl-diphosphooligosaccharide---protein glycosyltransferase subunit 4: 119243613, OST4 (119259488); dolichyl-diphosphooligosaccharide---protein glycosyltransferase: STT3A (119240816), STT3B (119257567); dolichyl-diphosphooligosaccharide---protein glycosyltransferase subunit 1 (ribophorin I): RPN1 (119256211); dolichyl-diphosphooligosaccharide---protein glycosyltransferase subunit 2 (ribophorin II): RPN2 (119233053); dolichyl-diphosphooligosaccharide---protein glycosyltransferase subunit DAD1/OST2: DAD1 (119238900); dolichyl-diphosphooligosaccharide---protein glycosyltransferase subunit DDOST/WBP1: DDOST (119235160); dolichyl-diphosphooligosaccharide---protein glycosyltransferase subunit MAGT1/TUSC3: MAGT1 (119245605), TUSC3 (119257760); oligosaccharyltransferase complex subunit OSTC: OSTC (119243639); transmembrane protein 258: TMEM258 (119250109), 119253200; dolichyl-diphosphooligosaccharide--protein glycosyltransferase subunit KCP2: KRTCAP2 (119235265).
  Dolichol => Dolichyl phosphate. CTP + Dolichol <=> CDP + Dolichyl phosphate (R01018, EC 2.7.1.108). Catalysed by dolichol kinase: DOLK (119231157).
  GDP-mannose + Dolichyl phosphate => Dolichyl phosphate D-mannose. GDP-mannose + Dolichyl phosphate <=> GDP + Dolichyl phosphate D-mannose (R01009, EC 2.4.1.83). Catalysed by dolichol-phosphate mannosyltransferase: DPM1 (119236546); dolichol phosphate-mannose biosynthesis regulatory protein: DPM2 (119230638); dolichol-phosphate mannosyltransferase subunit 3: DPM3 (119236376).
  (GlcNAc)2 (Man)5 (Asn)1 => (GlcNAc)3 (Man)5 (Asn)1. UDP-N-acetyl-D-glucosamine + G00012 <=> UDP + G00013 (R05983, EC 2.4.1.101). Catalysed by alpha-1,3-mannosyl-glycoprotein beta-1,2-N-acetylglucosaminyltransferase: MGAT1 (119235216).
  Dolichyl diphosphate => Dolichyl phosphate. Dolichyl diphosphate + H2O <=> Dolichyl phosphate + Orthophosphate (R01004, EC 3.6.1.43). Catalysed by dolichyldiphosphatase: DOLPP1 (119231922).
  Polyprenol => Dolichol. Dolichol + NADP+ <=> Polyprenol + NADPH + H+ (R12299, EC 1.3.1.94). Catalysed by 3-oxo-5-alpha-steroid 4-dehydrogenase 3 / polyprenol reductase: SRD5A3 (119260781).
  Polyprenol => ditrans,polycis-Polyprenal. Polyprenol + NAD+ <=> ditrans,polycis-Polyprenal + NADH + H+ (R13402, EC 1.1.1.441). Catalysed by polyprenol dehydrogenase [NAD(P)H]: DHRSX (119246371).
  ditrans,polycis-Polyprenal => Dolichal. Dolichal + NADP+ <=> ditrans,polycis-Polyprenal + NADPH + H+ (R13444, EC 1.3.1.94). Catalysed by 3-oxo-5-alpha-steroid 4-dehydrogenase 3 / polyprenol reductase: SRD5A3.
  Dolichal => Dolichol. Dolichol + NADP+ <=> Dolichal + NADPH + H+ (R13403, EC 1.1.1.441). Catalysed by polyprenol dehydrogenase [NAD(P)H]: DHRSX.

Interactions and regulation (reference wiring, genes placed by orthology)
  Key: -> activation, -| inhibition, => induced expression, =| repressed expression, --- binding, -+- dissociation, ..> indirect effect, -/- lost interaction, ... state change.
  MAN1B1 is linked to MAN1C1/MAN1A2/MAN1A1 (relation type not given)
  MAN1C1/MAN1A2/MAN1A1 is linked to MGAT1 (relation type not given)

Other genes on the map
  ST6GAL2 (119259294): beta-galactoside alpha-2,6-sialyltransferase 2 [K00779; EC 2.4.3.1]

Modules complete in this genome
  N-glycan precursor biosynthesis (M00055)
  N-glycosylation by oligosaccharyltransferase (M00072)
  N-glycan precursor trimming (M00073)
  N-glycan biosynthesis, complex type (M00075)
